Fanconi anemia pathway - Callithrix jacchus (white-tufted-ear marmoset)
KEGG pathway cjc03460
Organism: Callithrix jacchus (white-tufted-ear marmoset) (Eukaryotes > Animals > Mammals > Primates)
Genes are placed on KEGG's reference pathway by orthology. The organism may not use every step.
Class: Genetic Information Processing > Replication and repair

The Fanconi anemia pathway is required for the efficient repair of damaged DNA, especially interstrand cross-links (ICLs). DNA ICL is directly recognized by FANCM and associated proteins, that recruit the FA core complex. The FA core complex monoubiquitinates FANCD2 and FANCI. The monoubiquitinated FANCD2/FANCI becomes an active form and interacts with a series of DNA repair proteins and facilitates downstream repair pathways. Fanconi anemia is caused by mutations in one of at least 13 FA genes and is characterized by congenital growth abnormalities, bone marrow failure and cancer predisposition.

## Interactions and regulation (reference wiring, genes placed by orthology)
* The complex of ATRIP + ATR phosphorylates FANCM, FANCA, FANCG and FANCI.
* FANCM binds FAAP24 and CENPS/CENPX/128932265 [STRA13].
* FAAP24 binds TELO2.
* TELO2 activates ATR.
* ATR phosphorylates BRCA1.
* The complex of USP1 + WDR48 inhibits FANCL.
* The complex of FANCM + FANCG + FANCL + FAAP100 + FANCA + FANCB + UBE2T + CENPS/CENPX/128932265 [STRA13] + FANCC + FAAP24 + HES1 + FANCE + FANCF ubiquitinates FANCI and FANCD2.
* FANCD2 activates BRCA2 and FAN1/103793664 [FAN1].
* BRCA2 activates RAD51.
* FAN1/103793664 [FAN1] activates the complex of MLH1 + PMS2.
* The complex of BLM + RMI1 + RMI2/100385843 [RMI2] + TOP3A/TOP3B binds FANCM and RPA1 group (RPA1, RPA2, RPA3, RPA4, 103788971 [RFA2]).
* BRIP1 binds the complex of PALB2 + BRCA2.
* BRIP1 activates the complex of MLH1 + PMS2.
* The complex of PALB2 + BRCA2 activates 100894500 [RAD51L2]/100895838 [RAD51L2]/103793239 [RAD51L2].

## Genes
* REV3L (100390356): DNA polymerase zeta catalytic subunit isoform X1 [K02350; EC 2.7.7.7]
* TOP3A (100397620): DNA topoisomerase 3-alpha isoform X1 [K03165; EC 5.6.2.1]
* TOP3B (100401442): DNA topoisomerase 3-beta-1 isoform X1 [K03165; EC 5.6.2.1]
* POLH (100392158): DNA polymerase eta isoform X1 [K03509; EC 2.7.7.7]
* POLI (100411468): DNA polymerase iota isoform X1 [K03510; EC 2.7.7.7]
* POLK (100403269): DNA polymerase kappa isoform X1 [K03511; EC 2.7.7.7]
* REV1 (100412058): DNA repair protein REV1 isoform X3 [K03515; EC 2.7.7.-]
* RAD51 (100411922): DNA repair protein RAD51 homolog 1 isoform X1 [K04482]
* HES1 (100398058): transcription factor HES-1 [K06054]
* ATR (100412321): serine/threonine-protein kinase ATR isoform X4 [K06640; EC 2.7.11.1]
* RPA1 (100402829): replication protein A 70 kDa DNA-binding subunit isoform X1 [K07466]
* MLH1 (100406787): DNA mismatch repair protein Mlh1 isoform X2 [K08734]
* BRCA2 (100397509): breast cancer type 2 susceptibility protein isoform X3 [K08775]
* MUS81 (103796390): crossover junction endonuclease MUS81 isoform X1 [K08991; EC 3.1.22.-]
* SLX4 (100404319): structure-specific endonuclease subunit SLX4 isoform X1 [K10484]
* BRCA1 (100388186): breast cancer type 1 susceptibility protein isoform X1 [K10605; EC 2.3.2.27]
* FANCL (100386464): E3 ubiquitin-protein ligase FANCL isoform X1 [K10606; EC 2.3.2.27]
* RPA2 (100394036): LOW QUALITY PROTEIN: replication protein A 32 kDa subunit [K10739]
* 103788971: replication protein A 32 kDa subunit [K10739]
* RPA3 (100405018): replication protein A 14 kDa subunit [K10740]
* RPA4 (100396287): replication protein A 30 kDa subunit [K10741]
* ERCC4 (100395516): DNA repair endonuclease XPF isoform X1 [K10848; EC 3.1.-.-]
* ERCC1 (100399191): DNA excision repair protein ERCC-1 isoform X1 [K10849]
* PMS2 (100401940): mismatch repair endonuclease PMS2 [K10858]
* 100894500: DNA repair protein RAD51 homolog 3-like [K10870]
* 100895838: LOW QUALITY PROTEIN: DNA repair protein RAD51 homolog 3-like [K10870]
* 103793239: DNA repair protein RAD51 homolog 3 isoform X1 [K10870]
* EME1 (100411776): crossover junction endonuclease EME1 [K10882; EC 3.1.22.-]
* FANCA (100397849): Fanconi anemia group A protein isoform X1 [K10888]
* FANCB (100404990): Fanconi anemia group B protein [K10889]
* FANCC (100409306): Fanconi anemia group C protein isoform X1 [K10890]
* FANCD2 (100402539): Fanconi anemia group D2 protein isoform X2 [K10891]
* FANCE (100400262): Fanconi anemia group E protein isoform X2 [K10892]
* FANCF (100413351): Fanconi anemia group F protein [K10893]
* FANCG (100403487): Fanconi anemia group G protein isoform X3 [K10894]
* FANCI (100415231): Fanconi anemia group I protein isoform X1 [K10895]
* FANCM (100397303): LOW QUALITY PROTEIN: Fanconi anemia group M protein [K10896]
* PALB2 (100408318): partner and localizer of BRCA2 isoform X1 [K10897]
* FAAP24 (100405835): Fanconi anemia core complex-associated protein 24 isoform X1 [K10898]
* BLM (100397021): recQ-like DNA helicase BLM isoform X1 [K10901; EC 5.6.2.4]
* ATRIP (100411124): ATR-interacting protein isoform X1 [K10905]
* RMI1 (100390197): recQ-mediated genome instability protein 1 [K10990]
* FAAP100 (100388811): Fanconi anemia core complex-associated protein 100 isoform X1 [K10993]
* TELO2 (100386338): telomere length regulation protein TEL2 homolog isoform X2 [K11137]
* CENPS (100388708): centromere protein S [K11511]
* USP1 (100411303): ubiquitin carboxyl-terminal hydrolase 1 isoform X1 [K11832; EC 3.4.19.12]
* UBE2T (100403883): ubiquitin-conjugating enzyme E2 T [K13960; EC 2.3.2.23]
* SLX1A (100391504): structure-specific endonuclease subunit SLX1 [K15078; EC 3.6.1.-]
* CENPX (100400033): centromere protein X isoform X12 [K15360]
* 128932265: centromere protein X-like [K15360]
* WDR48 (100415313): WD repeat-containing protein 48 isoform X2 [K15361]
* BRIP1 (100386750): Fanconi anemia group J protein [K15362; EC 5.6.2.3]
* FAN1 (100402957): fanconi-associated nuclease 1 isoform X4 [K15363; EC 3.1.21.-, 3.1.4.1]
* 103793664: LOW QUALITY PROTEIN: fanconi-associated nuclease 1-like [K15363; EC 3.1.21.-, 3.1.4.1]
* 100385843: recQ-mediated genome instability protein 2 [K15365]
* RMI2 (100406019): LOW QUALITY PROTEIN: recQ-mediated genome instability protein 2 [K15365]
* POLN (100402447): DNA polymerase nu isoform X3 [K16618; EC 2.7.7.7]
